# D-Amino acid metabolism - Dokdonia sp. 4H-3-7-5
KEGG pathway kdi00470
Organism: Dokdonia sp. 4H-3-7-5 (Prokaryotes > Bacteria > Bacteroidota > Dokdonia)
Projected from a reference pathway through KEGG orthologs, so not all of it need apply to this organism.
Class: Metabolism > Metabolism of other amino acids

Hydroxyproline degradation, trans-4-hydroxy-L-proline => 2-oxoglutarate (module M00948, partly present):
1) Hydroxyproline <=> cis-4-Hydroxy-D-proline (R03296, EC 5.1.1.8). Catalysed by 4-hydroxyproline epimerase: Krodi_0882.
2) cis-4-Hydroxy-D-proline => 1-Pyrroline-4-hydroxy-2-carboxylate. Reaction R11428. No gene is listed for this step.
3) 1-Pyrroline-4-hydroxy-2-carboxylate => 2,5-Dioxopentanoate. 1-Pyrroline-4-hydroxy-2-carboxylate + H2O <=> 2,5-Dioxopentanoate + Ammonia (R02280, EC 3.5.4.22). Catalysed by 1-pyrroline-4-hydroxy-2-carboxylate deaminase: Krodi_0885.
4) 2,5-Dioxopentanoate => 2-Oxoglutarate. 2,5-Dioxopentanoate + NADP+ + H2O <=> 2-Oxoglutarate + NADPH + H+ (R00264, EC 1.2.1.26). Catalysed by 2,5-dioxopentanoate dehydrogenase: Krodi_0884.

Further reactions:
* L-Alanine <=> D-Alanine (R00401, EC 5.1.1.1). Catalysed by alanine racemase: Krodi_1313.
* D-Alanine => D-Alanyl-D-alanine. ATP + 2 D-Alanine <=> ADP + Orthophosphate + D-Alanyl-D-alanine (R01150, EC 6.3.2.4). Catalysed by D-alanine-D-alanine ligase: Krodi_1966.
* D-Glutamine => D-Glutamate. D-Glutamine + H2O <=> D-Glutamate + Ammonia (R01579, EC 3.5.1.2). Catalysed by glutaminase: Krodi_0709.
* D-Glutamate => UDP-N-acetylmuramoyl-L-alanyl-D-glutamate. ATP + UDP-N-acetylmuramoyl-L-alanine + D-Glutamate <=> ADP + Orthophosphate + UDP-N-acetylmuramoyl-L-alanyl-D-glutamate (R02783, EC 6.3.2.9). Catalysed by UDP-N-acetylmuramoylalanine--D-glutamate ligase: Krodi_1889.
* N-Acetyl-D-glutamate <=> N-Acetyl-L-glutamate (R13097, EC 5.1.1.25). Catalysed by L-Ala-D/L-Glu epimerase / N-acetyl-D-glutamate racemase: Krodi_0265, Krodi_0296.
* L-Glutamate <=> D-Glutamate (R00260, EC 5.1.1.3). Catalysed by glutamate racemase: Krodi_0838.
* D-Phenylalanine => Phenylpyruvate. D-Phenylalanine + H2O + Quinone <=> Phenylpyruvate + Ammonia + Hydroquinone (R01374, EC 1.4.5.1). Catalysed by D-amino-acid dehydrogenase: Krodi_0881.
* LL-2,6-Diaminoheptanedioate <=> meso-2,6-Diaminoheptanedioate (R02735, EC 5.1.1.7). Catalysed by diaminopimelate epimerase: Krodi_0184.
* meso-2,6-Diaminoheptanedioate => L-Lysine. meso-2,6-Diaminoheptanedioate <=> L-Lysine + CO2 (R00451, EC 4.1.1.20). Catalysed by diaminopimelate decarboxylase: Krodi_0020.
